One subsystem of EMBL GEMs Aquitalea pelogenes CCM 7557, a genome-scale metabolic model of Aquitalea pelogenes CCM 7557: 136 reactions and 114 genes.
The model file names no subsystems; reactions are grouped by the subsystem or pathway that their identifiers have in BiGG, VMH, KEGG or MetaCyc, so a group may be only a fragment of its pathway.

1. 4-aminobenzoate synthase, EC 4.1.3.38
   4-amino-4-deoxychorismate → 4-Aminobenzoate + H+ + Pyruvate  (cytosol)
   Genes: WP_062789797.1 or WP_082086471.1

2. Dihydropteroate synthase, EC 2.5.1.15
   4-Aminobenzoate + 6-hydroxymethyl-dihydropterin pyrophosphate → Dihydropteroate + Diphosphate  (cytosol)
   Genes: WP_045845431.1

3. Dihydrofolate synthase, EC 6.3.2.17
   ATP + Dihydropteroate + L-Glutamate → ADP + 7,8-Dihydrofolate + H+ + Phosphate  (cytosol)

4. Dihydrofolate reductase, EC 1.5.1.3
   7,8-Dihydrofolate + H+ + NADPH ⇌ NADP+ + 5,6,7,8-Tetrahydrofolate  (cytosol)
   Genes: WP_062790696.1

5. 1-deoxy-D-xylulose 5-phosphate synthase, EC 2.2.1.7
   Glyceraldehyde 3-phosphate + H+ + Pyruvate → CO2 + 1-deoxy-D-xylulose 5-phosphate  (cytosol)
   Genes: WP_062791304.1

6. 1-deoxy-D-xylulose reductoisomerase, EC 1.1.1.267
   1-deoxy-D-xylulose 5-phosphate + H+ + NADPH → 2-C-methyl-D-erythritol 4-phosphate + NADP+  (cytosol)
   Genes: WP_062788909.1

7. 2-C-methyl-D-erythritol 4-phosphate cytidylyltransferase, EC 2.7.7.60
   2-C-methyl-D-erythritol 4-phosphate + CTP + H+ → 4-(cytidine 5'-diphospho)-2-C-methyl-D-erythritol + Diphosphate  (cytosol)

8. 4-(cytidine 5'-diphospho)-2-C-methyl-D-erythritol kinase, EC 2.7.1.148
   4-(cytidine 5'-diphospho)-2-C-methyl-D-erythritol + ATP → 2-phospho-4-(cytidine 5'-diphospho)-2-C-methyl-D-erythritol + ADP + H+  (cytosol)
   Genes: WP_062788847.1

9. 2-C-methyl-D-erythritol 2,4-cyclodiphosphate synthase, EC 4.6.1.12
   2-phospho-4-(cytidine 5'-diphospho)-2-C-methyl-D-erythritol → 2-C-methyl-D-erythritol 2,4-cyclodiphosphate + CMP  (cytosol)
   Genes: WP_062786163.1

10. 2C-methyl-D-erythritol 2,4 cyclodiphosphate dehydratase
   2-C-methyl-D-erythritol 2,4-cyclodiphosphate + NADH → 1-hydroxy-2-methyl-2-(E)-butenyl 4-diphosphate + H2O + NAD+  (cytosol)
   Genes: WP_062789871.1 or WP_062790194.1

11. 1-hydroxy-2-methyl-2-(E)-butenyl 4-diphosphate reductase (dmpp), EC 1.17.1.2
   H+ + 1-hydroxy-2-methyl-2-(E)-butenyl 4-diphosphate + NADH → Dimethylallyl diphosphate + H2O + NAD+  (cytosol)
   Genes: WP_045846199.1 or WP_045847594.1

12. Dimethylallyltranstransferase, EC 2.5.1.1
   Dimethylallyl diphosphate + Isopentenyl diphosphate → Geranyl diphosphate + Diphosphate  (cytosol)

13. Geranyltranstransferase, EC 2.5.1.10
   Geranyl diphosphate + Isopentenyl diphosphate → Farnesyl diphosphate + Diphosphate  (cytosol)
   Genes: WP_045847165.1

14. Heme O synthase, EC 2.5.1.-
   Farnesyl diphosphate + H2O + Protoheme → Heme O + Diphosphate  (cytosol)
   Genes: WP_062786447.1

15. Octaprenyl pyrophosphate synthase, EC 2.5.1.90
   Farnesyl diphosphate + 5 Isopentenyl diphosphate → All-trans-Octaprenyl diphosphate + 5 Diphosphate  (cytosol)
   Genes: WP_082695921.1

16. 1,4-dihydroxy-2-naphthoate octaprenyltransferase
   1,4-Dihydroxy-2-naphthoate + All-trans-Octaprenyl diphosphate → 2-Demethylmenaquinone 8 + CO2 + H+ + Diphosphate  (cytosol)

17. S-adenosylmethione:2-demethylmenaquinone methyltransferase
   2-Demethylmenaquinone 8 + S-Adenosyl-L-methionine → S-Adenosyl-L-homocysteine + H+ + Menaquinone 8  (cytosol)
   Genes: WP_045845476.1 or WP_045847080.1 or WP_062790672.1

18. L-aspartate oxidase
   L-Aspartate + Menaquinone 8 → H+ + Iminoaspartate + Menaquinol 8  (cytosol)
   Genes: WP_062789733.1

19. Quinolinate synthase, EC 2.5.1.72
   Dihydroxyacetone phosphate + Iminoaspartate → 2 H2O + Phosphate + Quinolinate  (cytosol)
   Genes: WP_062789120.1

20. Nicotinate-nucleotide diphosphorylase (carboxylating), EC 2.4.2.19
   2 H+ + 5-Phospho-alpha-D-ribose 1-diphosphate + Quinolinate → CO2 + Nicotinate D-ribonucleotide + Diphosphate  (cytosol)
   Genes: WP_045847068.1

21. 1,4-dihydroxy-2-naphthoate octaprenyltransferase, EC 2.5.1.74
   1,4-Dihydroxy-2-naphthoate + H+ + All-trans-Octaprenyl diphosphate → 2-Demethylmenaquinol 8 + CO2 + Diphosphate  (cytosol)
   Genes: WP_082695991.1

22. S-adenosylmethione:2-demthylmenaquinole methyltransferase (menaquinone 8), EC 2.1.1.163
   2-Demethylmenaquinol 8 + S-Adenosyl-L-methionine → S-Adenosyl-L-homocysteine + H+ + Menaquinol 8  (cytosol)
   Genes: WP_045845476.1

23. Hydroxybenzoate octaprenyltransferase, EC 2.5.1.39
   4-Hydroxybenzoate + All-trans-Octaprenyl diphosphate → 3-Octaprenyl-4-hydroxybenzoate + Diphosphate  (cytosol)
   Genes: WP_062788164.1

24. Octaprenyl-hydroxybenzoate decarboxylase, EC 4.1.1.98
   3-Octaprenyl-4-hydroxybenzoate + H+ → 2-Octaprenylphenol + CO2  (cytosol)
   Genes: WP_062790827.1

25. 2-Octaprenylphenol hydroxylase
   2-Octaprenylphenol + 0.5 O2 → 2-Octaprenyl-6-hydroxyphenol  (cytosol)
   Genes: WP_045845479.1

26. Undecaprenyl diphosphate synthase, EC 2.5.1, 2.5.1.31, 2.5.1.
   Farnesyl diphosphate + 8 Isopentenyl diphosphate → 8 Diphosphate + Undecaprenyl diphosphate  (cytosol)
   Genes: WP_045845000.1

27. 1-hydroxy-2-methyl-2-(E)-butenyl 4-diphosphate reductase (ipdp), EC 1.17.1.2
   H+ + 1-hydroxy-2-methyl-2-(E)-butenyl 4-diphosphate + NADH → H2O + Isopentenyl diphosphate + NAD+  (cytosol)
   Genes: WP_045846199.1 or WP_045847594.1

28. Pyridoxine 5'-phosphate synthase
   1-deoxy-D-xylulose 5-phosphate + NAD+ + O-Phospho-4-hydroxy-L-threonine → CO2 + H+ + 2 H2O + NADH + Pyridoxine 5'-phosphate + Phosphate  (cytosol)
   Genes: WP_062787187.1 and WP_062788345.1

29. Pyridoxine 5'-phosphate oxidase, EC 1.4.3.5
   O2 + Pyridoxine 5'-phosphate → Hydrogen peroxide + Pyridoxal 5'-phosphate  (cytosol)
   Genes: WP_062788043.1 or WP_062790534.1

30. D-alanine transaminase
   D-Alanine + Pyridoxal 5'-phosphate → Pyridoxamine 5'-phosphate + Pyruvate  (cytosol)
   Genes: WP_045845685.1

31. Hypothetical enyme, EC 3.1.3.74
   H2O + Pyridoxamine 5'-phosphate → Phosphate + Pyridoxamine  (cytosol)

32. Pyridoxamine 5'-phosphate oxidase, EC 1.4.3.5
   H2O + O2 + Pyridoxamine 5'-phosphate → Hydrogen peroxide + Ammonium + Pyridoxal 5'-phosphate  (cytosol)
   Genes: WP_062788043.1 or WP_062790534.1

33. Alanine transaminase
   L-Alanine + Pyridoxal 5'-phosphate → Pyridoxamine 5'-phosphate + Pyruvate  (cytosol)
   Genes: WP_045845685.1

34. Pyridoxal 5-phosphate phosphatase, EC 3.1.3.74
   H2O + Pyridoxal 5'-phosphate → Phosphate + Pyridoxal  (cytosol)
   Genes: WP_062789190.1

35. Pyridoxal kinase, EC 2.7.1.35
   ATP + Pyridoxal → ADP + H+ + Pyridoxal 5'-phosphate  (cytosol)

36. Thiazole phosphate synthesis
   ATP + L-Cysteine + 1-deoxy-D-xylulose 5-phosphate + L-Tyrosine → 4-Methyl-5-(2-phosphoethyl)-thiazole + L-Alanine + AMP + CO2 + H+ + H2O + Diphosphate + 4-Hydroxy-benzyl alcohol  (cytosol)
   Genes: WP_062788897.1

37. Thiamine-phosphate diphosphorylase, EC 2.5.1.3
   2-Methyl-4-amino-5-hydroxymethylpyrimidine diphosphate + 4-Methyl-5-(2-phosphoethyl)-thiazole + H+ → Diphosphate + Thiamin monophosphate  (cytosol)
   Genes: WP_082086353.1

38. Thiamine-phosphate kinase, EC 2.7.4.16
   ATP + Thiamin monophosphate → ADP + Thiamine diphosphate  (cytosol)
   Genes: WP_062788897.1

39. Thiamin pyrophosphatase, EC 3.6.1.15
   H2O + Thiamine diphosphate → H+ + Phosphate + Thiamin monophosphate  (cytosol)
   Genes: WP_062788471.1

40. Thiazole phosphate synthesis
   ATP + Dehydroglycine + 1-deoxy-D-xylulose 5-phosphate + H+ + IscS with bound sulfur + NADPH → 4-Methyl-5-(2-phosphoethyl)-thiazole + AMP + CO2 + 2 H2O + IscS sulfur acceptor protein + NADP+ + Diphosphate  (cytosol)

41. ISC Cysteine desulfuration
   L-Cysteine + IscS sulfur acceptor protein → L-Alanine + IscS with bound sulfur  (cytosol)
   Genes: WP_045848181.1

42. ISC [2Fe-2S] regeneration
   [2Fe-1S] desulfurated iron-sulfur cluster + IscS with bound sulfur + IscU scaffold protein → 4 H+ + IscS sulfur acceptor protein + IscU with bound [2Fe-2S] cluster  (cytosol)
   Genes: WP_045848181.1 and WP_045848182.1

43. ISC [2Fe-2S] Synthesis II
   FADH2 + 2 Fe2+ + 2 IscS with bound sulfur + IscU with bound [2Fe-2S] cluster → FAD + 6 H+ + 2 IscS sulfur acceptor protein + IscU with two bound [2Fe-2S] clusters  (cytosol)
   Genes: WP_045848181.1 and WP_045848182.1 and WP_062788982.1

44. ISC [4Fe-4S] Reduction
   FADH2 + 2 H+ + IscU with two bound [2Fe-2S] clusters → FAD + IscU with bound [4Fe-4S] cluster  (cytosol)
   Genes: WP_045848182.1

45. ISC [4Fe-4S] Transfer
   4 H+ + IscU with bound [4Fe-4S] cluster → [4Fe-4S] iron-sulfur cluster + IscU scaffold protein  (cytosol)
   Genes: WP_045848182.1 and WP_045848183.1

46. Lipoate synthase
   [4Fe-4S] iron-sulfur cluster + 2 S-Adenosyl-L-methionine + H+ + NAD+ + Octanoate (protein bound) → [2Fe-2S] iron-sulfur cluster + 2 5'-Deoxyadenosine + 2 Fe2+ + Lipoate (protein bound) + 2 L-Methionine + NADH  (cytosol)
   Genes: WP_045844835.1

47. Biotin synthase
   [2Fe-2S] iron-sulfur cluster + S-Adenosyl-L-methionine + Dethiobiotin → [2Fe-1S] desulfurated iron-sulfur cluster + Biotin + 5'-Deoxyadenosine + H+ + L-Methionine  (cytosol)
   Genes: WP_045846519.1

48. Biotin synthase, EC 2.8.1.6
   Dethiobiotin + 2 Sulfur ⇌ Biotin + Hydrogen sulfide  (cytosol)

49. 5'-deoxyadenosine nuclosidase
   5'-Deoxyadenosine + H2O → 5'-deoxyribose + Adenine  (cytosol)

50. Ferrochelatase, EC 4.99.1.1
   Fe2+ + Protoporphyrin → 2 H+ + Protoheme  (cytosol)
   Genes: WP_062786848.1

51. Sirohydrochlorin ferrochelatase, EC 4.99.1.4
   Fe2+ + Sirohydrochlorin → 3 H+ + Siroheme  (cytosol)
   Genes: WP_062787277.1 or WP_062789497.1

52. ISC [2Fe-2S] Transfer
   4 H+ + IscU with bound [2Fe-2S] cluster → [2Fe-2S] iron-sulfur cluster + IscU scaffold protein  (cytosol)
   Genes: WP_045848182.1 and WP_045848183.1

53. MoaD sulfuration (nadh, assumed)
   IscS with bound sulfur + MoaD Protein with bound AMP + NADH → AMP + IscS sulfur acceptor protein + MoaD Protein with thiocarboxylate + NAD+  (cytosol)
   Genes: WP_045845887.1 and WP_045848181.1

54. Molybdopterin synthase
   Cyclic pyranopterin monophosphate + Cu2+ + 2 MoaD Protein with thiocarboxylate → 5 H+ + 2 MoaD Protein with carboxylate + Molybdopterin  (cytosol)
   Genes: WP_045845887.1 and WP_062788993.1

55. Molybdopterin synthase sulfurylase
   ATP + H+ + MoaD Protein with carboxylate → MoaD Protein with bound AMP + Diphosphate  (cytosol)
   Genes: WP_062788377.1

56. Molybdopterin adenylyltransferase, EC 2.7.7.75
   ATP + H+ + Molybdopterin → Adenylated molybdopterin + Diphosphate  (cytosol)
   Genes: WP_062789001.1

57. Bis-molybdenum cofactor synthase
   Molybdenum cofactor + Adenylated molybdopterin → AMP + Bis-molybdenum cofactor + Cu2+  (cytosol)
   Genes: WP_062788916.1

58. Bis-molybdopterin guanine dinucleotide synthase (single GDP)
   Bis-molybdenum cofactor + GTP + H+ → Bis-molybdopterin mono-guanine dinucleotide + Diphosphate  (cytosol)
   Genes: WP_062788992.1 or (WP_062788941.1 and WP_062788992.1)

59. Bis-molybdopterin guanine dinucleotide synthase
   Bis-molybdopterin mono-guanine dinucleotide + GTP + H+ → Bis-molybdopterin guanine dinucleotide + Diphosphate  (cytosol)
   Genes: WP_062788992.1 or (WP_062788941.1 and WP_062788992.1)

60. Molybdenum cofactor synthase
   2 H+ + Molybdate + Adenylated molybdopterin → AMP + Cu2+ + H2O + Molybdenum cofactor  (cytosol)
   Genes: WP_062788916.1

61. 4-amino-2-methyl-5-phosphomethylpyrimidine synthetase
   5-amino-1-(5-phospho-D-ribosyl)imidazole + H2O + NAD+ → 4-Amino-2-methyl-5-phosphomethylpyrimidine + 2 Formate + 3 H+ + NADH  (cytosol)
   Genes: WP_062788965.1

62. Phosphomethylpyrimidine kinase, EC 2.7.4.7
   4-Amino-2-methyl-5-phosphomethylpyrimidine + ATP → 2-Methyl-4-amino-5-hydroxymethylpyrimidine diphosphate + ADP  (cytosol)
   Genes: WP_045845999.1 or WP_082086353.1

63. 2-Methyl-4-amino-5-hydroxymethylpyrimidine diphosphatase
   2-Methyl-4-amino-5-hydroxymethylpyrimidine diphosphate + H2O → 4-Amino-2-methyl-5-phosphomethylpyrimidine + H+ + Phosphate  (cytosol)
   Genes: WP_062788471.1

64. Aspartate 1-decarboxylase, EC 4.1.1.15
   L-Aspartate + H+ → Beta-Alanine + CO2  (cytosol)
   Genes: WP_062789341.1

65. Pantothenate synthase, EC 6.3.2.1
   Beta-Alanine + ATP + (R)-Pantoate → AMP + H+ + (R)-Pantothenate + Diphosphate  (cytosol)
   Genes: WP_045847078.1

66. Pantothenate kinase, EC 2.7.1.33
   ATP + (R)-Pantothenate → D-4'-Phosphopantothenate + ADP + H+  (cytosol)
   Genes: WP_045848206.1 or WP_062791577.1

67. Phosphopantothenate-cysteine ligase, EC 6.3.2.5
   D-4'-Phosphopantothenate + CTP + L-Cysteine → N-((R)-4-Phosphopantothenoyl)-L-cysteine + CMP + H+ + Diphosphate  (cytosol)
   Genes: WP_062791244.1

68. Phosphopantothenoylcysteine decarboxylase, EC 4.1.1.36
   N-((R)-4-Phosphopantothenoyl)-L-cysteine + H+ → CO2 + Pantetheine 4'-phosphate  (cytosol)
   Genes: WP_062791244.1

69. Pantetheine-phosphate adenylyltransferase, EC 2.7.7.3
   ATP + H+ + Pantetheine 4'-phosphate → Dephospho-CoA + Diphosphate  (cytosol)
   Genes: WP_045848205.1

70. Dephospho-CoA kinase, EC 2.7.1.24
   ATP + Dephospho-CoA → ADP + CoA + H+  (cytosol)
   Genes: WP_062786349.1

71. L-aspartate oxidase
   L-Aspartate + Ubiquinone-8 → H+ + Iminoaspartate + Ubiquinol-8  (cytosol)
   Genes: WP_062789733.1

72. L-aspartate oxidase, EC 1.5.99
   L-Aspartate + Fumarate → H+ + Iminoaspartate + Succinate  (cytosol)
   Genes: WP_062789733.1

73. L-aspartate oxidase, EC 1.4.3.16
   L-Aspartate + O2 → H+ + Hydrogen peroxide + Iminoaspartate  (cytosol)
   Genes: WP_062789733.1

74. Biotin synthase (ala-L producing)
   L-Cysteine + Dethiobiotin → L-Alanine + Biotin + 2 H+  (cytosol)
   Genes: WP_045846519.1

75. Biotin synthase, EC 2.8.1.6
   S-Adenosyl-L-methionine + Dethiobiotin + Sulfur → Biotin + 5'-Deoxyadenosine + H+ + L-Methionine  (cytosol)
   Genes: WP_045846519.1

76. Cyclic pyranopterin monophosphate synthase, EC 4.1.99.18
   GTP + H2O → Cyclic pyranopterin monophosphate + Diphosphate  (cytosol)

77. 3,4-Dihydroxy-2-butanone-4-phosphate synthase, EC 4.1.99.12
   D-Ribulose 5-phosphate → 3,4-dihydroxy-2-butanone 4-phosphate + Formate + H+  (cytosol)
   Genes: WP_045844973.1

78. Riboflavin synthase, EC 2.5.1.78
   4-(1-D-Ribitylamino)-5-aminouracil + 3,4-dihydroxy-2-butanone 4-phosphate → 6,7-Dimethyl-8-(1-D-ribityl)lumazine + 2 H2O + Phosphate  (cytosol)
   Genes: WP_045844974.1 or WP_062788896.1

79. Riboflavin synthase, EC 2.5.1.9
   2 6,7-Dimethyl-8-(1-D-ribityl)lumazine → 4-(1-D-Ribitylamino)-5-aminouracil + Riboflavin  (cytosol)
   Genes: WP_045844974.1

80. Flavin reductase, EC 1.5.1.41
   H+ + NADPH + Riboflavin → NADP+ + Reduced riboflavin  (cytosol)
   Genes: WP_062786312.1

81. Flavin reductase (NAD), EC 1.5.1.41
   H+ + NADH + Riboflavin → NAD+ + Reduced riboflavin  (cytosol)
   Genes: WP_062786312.1

82. Riboflavin kinase, EC 2.7.1.26
   ATP + Riboflavin → ADP + FMN + H+  (cytosol)
   Genes: WP_062787476.1 or WP_082696242.1

83. FMN adenylyltransferase, EC 2.7.7.2
   ATP + FMN + H+ → FAD + Diphosphate  (cytosol)
   Genes: WP_062787476.1

84. FMN reductase, EC 1.5.1.42
   FMN + H+ + NADH → Reduced FMN + NAD+  (cytosol)
   Genes: WP_062786312.1 or WP_062788818.1 or WP_062791042.1

85. FMN reductase, EC 1.5.1.39
   FMN + H+ + NADPH → Reduced FMN + NADP+  (cytosol)
   Genes: WP_059285565.1 or WP_062786312.1 or WP_062788818.1

86. Erythrose 4-phosphate dehydrogenase, EC 1.2.1.72
   D-Erythrose 4-phosphate + H2O + NAD+ ⇌ 4-Phospho-D-erythronate + 2 H+ + NADH  (cytosol)
   Genes: WP_062790043.1

87. Erythronate 4-phosphate (4per) dehydrogenase, EC 1.1.1.290
   4-Phospho-D-erythronate + NAD+ ⇌ H+ + NADH + 2-Oxo-3-hydroxy-4-phosphobutanoate  (cytosol)

88. O-Phospho-4-hydroxy-L-threonine:2-oxoglutarate aminotransferase, EC 2.6.1.52
   L-Glutamate + 2-Oxo-3-hydroxy-4-phosphobutanoate ⇌ 2-Oxoglutarate + O-Phospho-4-hydroxy-L-threonine  (cytosol)
   Genes: WP_062786869.1

89. FAD reductase, EC 1.5.1.45
   FAD + H+ + NADH → FADH2 + NAD+  (cytosol)
   Genes: WP_062786312.1

90. Fe(III) reduction
   FADH2 + 2 Fe3+ → FAD + 2 Fe2+ + 2 H+  (cytosol)
   Genes: WP_062786312.1

91. GDP diphosphokinase, EC 2.7.6.5
   ATP + GDP → AMP + H+ + Guanosine 3',5'-bis(diphosphate)  (cytosol)
   Genes: WP_062789085.1

92. Guanosine-3',5'-bis(diphosphate) 3'-diphosphatase, EC 3.1.7.2
   H2O + Guanosine 3',5'-bis(diphosphate) → GDP + Diphosphate  (cytosol)

93. Gamma-glutamylcysteine synthetase, EC 6.3.2.2
   ATP + L-Cysteine + L-Glutamate → ADP + Gamma-L-Glutamyl-L-cysteine + H+ + Phosphate  (cytosol)

94. Glutathione synthetase, EC 6.3.2.3
   ATP + Gamma-L-Glutamyl-L-cysteine + Glycine → ADP + Reduced glutathione + H+ + Phosphate  (cytosol)
   Genes: WP_062788398.1

95. Formaldehyde glutathione ligase (spontaneous), EC 4.4.1.22
   Formaldehyde + Reduced glutathione ⇌ Hydroxymethylglutathione  (cytosol)
   Genes: none (spontaneous)

96. Formaldehyde dehydrogenase, EC 1.1.1, 1.1.1.284
   Hydroxymethylglutathione + NAD+ ⇌ S-Formylglutathione + H+ + NADH  (cytosol)

97. S-Formylglutathione hydralase, EC 3.1.2.12
   S-Formylglutathione + H2O → Formate + Reduced glutathione + H+  (cytosol)
   Genes: WP_062790526.1

98. Glutathione oxidoreductase, EC 1.8.1.7
   Oxidized glutathione + H+ + NADPH ⇌ 2 Reduced glutathione + NADP+  (cytosol)

99. GTP cyclohydrolase I, EC 3.5.4.16
   GTP + H2O → 2-Amino-4-hydroxy-6-(erythro-1,2,3-trihydroxypropyl)dihydropteridine triphosphate + Formate + H+  (cytosol)
   Genes: WP_045845083.1

100. Dihydroneopterin triphosphate pyrophosphatase, EC 3.6.1.67
   2-Amino-4-hydroxy-6-(erythro-1,2,3-trihydroxypropyl)dihydropteridine triphosphate + H2O → Dihydroneopterin monophosphate + H+ + Diphosphate  (cytosol)
   Genes: WP_062786818.1 or WP_062788121.1 or WP_062788168.1 or WP_062789707.1 or WP_082696229.1

101. Dihydroneopterin monophosphate dephosphorylase, EC 3.6.1.-
   Dihydroneopterin monophosphate + H2O → Dihydroneopterin + Phosphate  (cytosol)
   Genes: WP_062786818.1 or WP_062788121.1 or WP_082696229.1

102. Dihydroneopterin aldolase reversible, EC 4.1.2.25
   Dihydroneopterin ⇌ 6-hydroxymethyl dihydropterin + Glycolaldehyde  (cytosol)
   Genes: WP_045846611.1

103. 6-hydroxymethyl-dihydropterin pyrophosphokinase, EC 2.7.6.3
   6-hydroxymethyl dihydropterin + ATP → 6-hydroxymethyl-dihydropterin pyrophosphate + AMP + H+  (cytosol)
   Genes: WP_062789340.1

104. GTP cyclohydrolase II (25drapp), EC 3.5.4.25
   GTP + 3 H2O → 2,5-Diamino-6-(ribosylamino)-4-(3H)-pyrimidinone 5'-phosphate + Formate + 2 H+ + Diphosphate  (cytosol)
   Genes: WP_045847162.1

105. Diaminohydroxyphosphoribosylaminopryrimidine deaminase (25drapp), EC 3.5.4.26
   2,5-Diamino-6-(ribosylamino)-4-(3H)-pyrimidinone 5'-phosphate + H+ + H2O → 5-Amino-6-(5'-phosphoribosylamino)uracil + Ammonium  (cytosol)
   Genes: WP_045845748.1

106. 5-amino-6-(5-phosphoribosylamino)uracil reductase, EC 1.1.1.193
   5-Amino-6-(5'-phosphoribosylamino)uracil + H+ + NADPH → 5-Amino-6-(5'-phosphoribitylamino)uracil + NADP+  (cytosol)
   Genes: WP_045845748.1

107. Pyrimidine phosphatase, EC 3.1.3.-
   5-Amino-6-(5'-phosphoribitylamino)uracil + H2O → 4-(1-D-Ribitylamino)-5-aminouracil + Phosphate  (cytosol)
   Genes: WP_062789105.1

108. GTP diphosphokinase, EC 2.7.6.5
   ATP + GTP → AMP + Guanosine 3'-diphosphate 5'-triphosphate + H+  (cytosol)
   Genes: WP_062789085.1

109. Guanosine-5'-triphosphate,3'-diphosphate diphosphatase, EC 3.6.1.40
   Guanosine 3'-diphosphate 5'-triphosphate + H2O → H+ + Phosphate + Guanosine 3',5'-bis(diphosphate)  (cytosol)
   Genes: WP_045845746.1

110. Hydroxymethylpyrimidine kinase (ATP), EC 2.7.1.49
   4-Amino-5-hydroxymethyl-2-methylpyrimidine + ATP → 4-Amino-2-methyl-5-phosphomethylpyrimidine + ADP + H+  (cytosol)
   Genes: WP_045845999.1 or WP_082086353.1

111. Lipoyl(octanoyl) transferase
   H+ + Octanoyl-ACP (n-C8:0ACP) → Acyl carrier protein + Octanoate (protein bound)  (cytosol)
   Genes: WP_062787754.1

112. 3-methyl-2-oxobutanoate hydroxymethyltransferase, EC 2.1.2.11
   3-Methyl-2-oxobutanoate + H2O + 5,10-Methylenetetrahydrofolate → 2-Dehydropantoate + 5,6,7,8-Tetrahydrofolate  (cytosol)
   Genes: WP_045847077.1

113. 2-dehydropantoate 2-reductase, EC 1.1.1.169
   2-Dehydropantoate + H+ + NADPH → NADP+ + (R)-Pantoate  (cytosol)

114. NAD diphosphatase, EC 3.6.1.9
   H2O + NAD+ → AMP + 2 H+ + NMN  (cytosol)
   Genes: WP_045844991.1 or WP_062786547.1

115. Nicotinamide-nucleotide adenylyltransferase, EC 2.7.7.18
   ATP + H+ + NMN → NAD+ + Diphosphate  (cytosol)
   Genes: WP_062790419.1 or WP_082696166.1

116. NAD kinase, EC 2.7.1.23
   ATP + NAD+ → ADP + H+ + NADP+  (cytosol)
   Genes: WP_045847387.1

117. NAD nucleosidase, EC 3.5.1.-
   H2O + NAD+ → ADPribose + H+ + Nicotinamide  (cytosol)

118. Nicotinamidase, EC 3.5.1.19
   H2O + Nicotinamide → Nicotinate + Ammonium  (cytosol)
   Genes: WP_062789673.1

119. Nicotinic acid mononucleotide pyrophosphorylase, EC 6.3.4.21
   ATP + H2O + Nicotinate + 5-Phospho-alpha-D-ribose 1-diphosphate → ADP + Nicotinate D-ribonucleotide + Phosphate + Diphosphate  (cytosol)
   Genes: WP_045846278.1

120. NAD synthase (nh3), EC 6.3.1.5
   ATP + Deamino-NAD+ + Ammonium → AMP + H+ + NAD+ + Diphosphate  (cytosol)
   Genes: WP_062789395.1

121. Nmn hydrolysis, EC 3.1.3.5
   H2O + NMN → Phosphate + N Ribosylnicotinamide C11H15N2O5  (extracellular space)
   Genes: WP_062787590.1

122. Naphthoate synthase, EC 4.1.3.36
   O-Succinylbenzoyl-CoA → CoA + 1,4-Dihydroxy-2-naphthoate  (cytosol)

123. Ribosylnicotinamide kinase, EC 2.7.1.22
   ATP + N Ribosylnicotinamide C11H15N2O5 → ADP + H+ + NMN  (cytosol)
   Genes: WP_082696166.1

124. Tyrosine lyase, EC 4.1.99.19
   S-Adenosyl-L-methionine + NADPH + L-Tyrosine → P-Cresol + 5'-Deoxyadenosine + Dehydroglycine + H+ + L-Methionine + NADP+  (cytosol)
   Genes: WP_045845442.1

125. Coproporphyrinogen oxidase (O2 required), EC 1.3.3.3
   Coproporphyrinogen III + 2 H+ + O2 → 2 CO2 + 2 H2O + Protoporphyrinogen IX  (cytosol)
   Genes: WP_045847752.1 or WP_062787416.1

126. Protoporphyrinogen oxidase (aerobic), EC 1.3.3.4
   1.5 O2 + Protoporphyrinogen IX → 3 H2O + Protoporphyrin  (cytosol)
   Genes: WP_045845913.1 or WP_062787641.1 or WP_062787927.1

127. Oxygen Independent coproporphyrinogen-III oxidase, EC 1.3.99.22
   2 S-Adenosyl-L-methionine + Coproporphyrinogen III → 2 CO2 + 2 5'-Deoxyadenosine + 2 L-Methionine + Protoporphyrinogen IX  (cytosol)
   Genes: WP_045846576.1

128. Glutamate-1-semialdehyde aminotransferase, EC 5.4.3.8
   L-Glutamate 1-semialdehyde ⇌ 5-Amino-4-oxopentanoate  (cytosol)
   Genes: WP_062787701.1 or WP_062788976.1

129. Porphobilinogen synthase, EC 4.2.1.24
   2 5-Amino-4-oxopentanoate → H+ + 2 H2O + Porphobilinogen  (cytosol)
   Genes: WP_062787556.1

130. Hydroxymethylbilane synthase, EC 4.3.1.8
   H2O + 4 Porphobilinogen → Hydroxymethylbilane + 4 Ammonium  (cytosol)
   Genes: WP_062791146.1

131. Uroporphyrinogen-III synthase, EC 4.2.1.75
   Hydroxymethylbilane → H2O + Uroporphyrinogen III  (cytosol)
   Genes: WP_062791144.1

132. Uroporphyrinogen methyltransferase, EC 2.1.1.107
   2 S-Adenosyl-L-methionine + Uroporphyrinogen III → 2 S-Adenosyl-L-homocysteine + Dihydrosirohydrochlorin + H+  (cytosol)
   Genes: WP_062787277.1 or WP_062788560.1 or WP_062789497.1 or WP_062791142.1

133. Sirohydrochlorin dehydrogenase (NAD), EC 1.3.1.76
   Dihydrosirohydrochlorin + NAD+ → H+ + NADH + Sirohydrochlorin  (cytosol)
   Genes: WP_062787277.1 or WP_062789497.1

134. Uroporphyrinogen decarboxylase (uroporphyrinogen III), EC 4.1.1.37
   4 H+ + Uroporphyrinogen III → 4 CO2 + Coproporphyrinogen III  (cytosol)

135. Glutamyl-tRNA reductase, EC 1.2.1.70
   L-Glutamyl-tRNA(Glu) + H+ + NADPH → L-Glutamate 1-semialdehyde + NADP+ + TRNA (Glu)  (cytosol)
   Genes: WP_045848435.1

136. Glutamyl-tRNA synthetase, EC 6.1.1.24
   ATP + L-Glutamate + TRNA (Glu) → AMP + L-Glutamyl-tRNA(Glu) + Diphosphate  (cytosol)
   Genes: WP_045845251.1 or WP_062791218.1

Subsystem: Cofactor and Prosthetic Group Biosynthesis